Organism: Digitaria exilis
Source: MapMan bin assignment (PLAZA 5.0)

Component (4):
Dexi6A01G0005830, Dexi6B01G0005420, Dexi7A01G0020160, Dexi7B01G0020880

Component (2):
Dexi1A01G0014450 Dexi1B01G0013590

Component (2):
Dexi9B01G0019640, Dexi9A01G0019940

MapMan bin: DNA damage response > homologous recombination repair (HR) > DNA resection MRE11-RAD50-NBS1 (MRN) complex
Identifier: 14.3.3
Parent bin: DNA damage response > homologous recombination repair (HR)
Child terms with annotated genes: DNA damage response > homologous recombination repair (HR) > DNA resection MRE11-RAD50-NBS1 (MRN) complex > component MRE11 (4); DNA damage response > homologous recombination repair (HR) > DNA resection MRE11-RAD50-NBS1 (MRN) complex > component RAD50 (2); DNA damage response > homologous recombination repair (HR) > DNA resection MRE11-RAD50-NBS1 (MRN) complex > component NBS1 (2)
